# RNA degradation - Nicotiana attenuata (coyote tobacco)
KEGG pathway nau03018
Organism: Nicotiana attenuata (coyote tobacco) (Eukaryotes > Plants > Eudicots > Nightshade family)
Genes are placed on KEGG's reference pathway by orthology. The organism may not use every step.
Class: Genetic Information Processing > Folding, sorting and degradation

Interactions and regulation (reference wiring, genes placed by orthology)
109229707 [PABPC] group (109229707 [PABPC], 109233333 [PABPC], 109241243 [PABPC], 109240601 [PABPC], 109225000 [PABPC], 109237232 [PABPC], 109237812 [PABPC]) activates 109220664 [CNOT7_8] group (109220664 [CNOT7_8], 109213492 [CNOT7_8], 109223871 [CNOT7_8], 109234316 [CNOT7_8], 109229132 [CNOT7_8], 109241198 [CNOT7_8], 109214403 [CNOT7_8]).

Genes
109225880: exosome complex component CSL4 [K07573]
109240332: exosome complex component RRP4 homolog [K03679]
109219690: putative exosome complex component rrp40 isoform X1 [K03681]
109233055: exosome complex component RRP43 [K12586]
109236396: exosome complex component RRP41-like [K12587]
109225731: exosome complex component RRP42-like [K12589]
109244498: exosome complex component RRP41 homolog [K11600]
109211980: exosome complex exonuclease RRP46 homolog [K12590]
109226602: exosome complex component RRP45A-like isoform X1 [K03678]
109214639: exosome complex exonuclease RRP44 homolog A [K12585; EC 3.1.13.-]
109225854: protein RRP6-like 2 isoform X1 [K12591; EC 3.1.13.-]
109234355: nuclear nucleic acid-binding protein C1D [K12592]
109213553: M-phase phosphoprotein 6-like [K12593]
109230491: M-phase phosphoprotein 6 [K12593]
109230735: non-canonical poly(A) RNA polymerase PAPD5 [K03514; EC 2.7.7.19]
109234130: DExH-box ATP-dependent RNA helicase DExH9 [K12598; EC 5.6.2.6]
109225491: DExH-box ATP-dependent RNA helicase DExH10-like [K12598; EC 5.6.2.6]
109226807: DExH-box ATP-dependent RNA helicase DExH10-like [K12598; EC 5.6.2.6]
109213861: DExH-box ATP-dependent RNA helicase DExH11 [K12599; EC 5.6.2.6]
109231038: tetratricopeptide repeat protein SKI3 [K12600]
109211166: WD repeat-containing protein VIP3-like [K12602]
109226559: WD repeat-containing protein VIP3-like [K12602]
109238669: carbon catabolite repressor protein 4 homolog 1-like [K12603; EC 3.1.13.4]
109215295: carbon catabolite repressor protein 4 homolog 4 isoform X1 [K12603; EC 3.1.13.4]
109223288: carbon catabolite repressor protein 4 homolog 1-like [K12603; EC 3.1.13.4]
109242495: CCR4-NOT transcription complex subunit 1 [K12604]
109244660: probable NOT transcription complex subunit VIP2 isoform X1 [K12605]
109227048: probable NOT transcription complex subunit VIP2 isoform X1 [K12605]
109223334: CCR4-NOT transcription complex subunit 3 isoform X1 [K12580]
109244578: uncharacterized protein LOC109244578 isoform X1 [K10643; EC 2.3.2.27]
109213340: uncharacterized protein LOC109213340 [K10643; EC 2.3.2.27]
109208241: uncharacterized protein LOC109208241 isoform X1 [K10643; EC 2.3.2.27]
109208670: uncharacterized protein LOC109208670 isoform X1 [K10643; EC 2.3.2.27]
109220664: probable CCR4-associated factor 1 homolog 7 [K12581]
109213492: probable CCR4-associated factor 1 homolog 11 [K12581]
109223871: probable CCR4-associated factor 1 homolog 6 [K12581]
109234316: probable CCR4-associated factor 1 homolog 11 [K12581]
109229132: probable CCR4-associated factor 1 homolog 9 [K12581]
109241198: probable CCR4-associated factor 1 homolog 11 [K12581]
109214403: probable CCR4-associated factor 1 homolog 7 [K12581]
109230402: cell differentiation protein RCD1 homolog isoform X1 [K12606]
109230808: cell differentiation protein RCD1 homolog [K12606]
109226327: cell differentiation protein rcd1-like [K12606]
109226746: cell differentiation protein RCD1 homolog [K12606]
109234418: CCR4-NOT transcription complex subunit 10-B [K12607]
109217082: ABC transporter I family member 20 [K12608]
109229166: ABC transporter I family member 21-like [K12608]
109224085: DExH-box ATP-dependent RNA helicase DExH3 [K14442; EC 5.6.2.6]
109228580: DExH-box ATP-dependent RNA helicase DExH6-like isoform X1 [K14442; EC 5.6.2.6]
109237468: DExH-box ATP-dependent RNA helicase DExH3 isoform X1 [K14442; EC 5.6.2.6]
109220787: DExH-box ATP-dependent RNA helicase DExH1 isoform X1 [K14442; EC 5.6.2.6]
109208556: DExH-box ATP-dependent RNA helicase DExH5, mitochondrial isoform X1 [K14442; EC 5.6.2.6]
109218087: uncharacterized CRM domain-containing protein At3g25440, chloroplastic-like isoform X1 [K01148; EC 3.1.13.4]
109220496: poly(A)-specific ribonuclease PARN-like isoform X1 [K01148; EC 3.1.13.4]
109212382: uncharacterized CRM domain-containing protein At3g25440, chloroplastic-like [K01148; EC 3.1.13.4]
109229031: poly(A)-specific ribonuclease PARN isoform X1 [K01148; EC 3.1.13.4]
109229707: polyadenylate-binding protein 7-like [K13126]
109233333: polyadenylate-binding protein 7-like [K13126]
109241243: polyadenylate-binding protein 2-like isoform X1 [K13126]
109240601: polyadenylate-binding protein 2-like isoform X1 [K13126]
109225000: polyadenylate-binding protein 2-like [K13126]
109237232: 30S ribosomal protein 2, chloroplastic [K13126]
109237812: polyadenylate-binding protein 3-like isoform X1 [K13126]
109215310: mRNA-decapping enzyme-like protein [K12611; EC 3.-.-.-]
109238222: mRNA-decapping enzyme-like protein isoform X1 [K12611; EC 3.-.-.-]
109237755: mRNA-decapping enzyme-like protein isoform X1 [K12611; EC 3.-.-.-]
109240906: mRNA-decapping enzyme subunit 2 [K12613; EC 3.6.1.62]
109238126: DEAD-box ATP-dependent RNA helicase 8-like [K12614; EC 5.6.2.7]
109231104: DEAD-box ATP-dependent RNA helicase 8-like [K12614; EC 5.6.2.7]
109213789: enhancer of mRNA-decapping protein 4-like [K12616]
109230835: enhancer of mRNA-decapping protein 4-like [K12616]
109208269: uncharacterized protein LOC109208269 isoform X1 [K12617]
109227514: protein PAT1 homolog 1-like [K12617]
109242069: uncharacterized protein LOC109242069 [K12617]
109226596: protein PAT1 homolog 1-like [K12617]
109241659: 5'-3' exoribonuclease 3-like isoform X1 [K12619; EC 3.1.13.-]
109228167: sm-like protein LSM1B [K12620]
109205212: sm-like protein LSM1B isoform X1 [K12620]
109211045: sm-like protein LSM1B [K12620]
109208078: sm-like protein LSM2 [K12621]
109223459: sm-like protein LSM2 [K12621]
109244712: sm-like protein LSM3A [K12622]
109225674: sm-like protein LSM3B [K12622]
109209138: probable U6 snRNA-associated Sm-like protein LSm4 [K12623]
109240319: probable U6 snRNA-associated Sm-like protein LSm4 [K12623]
109220783: sm-like protein LSM5 [K12624]
109233061: sm-like protein LSM36B [K12625]
109215343: sm-like protein LSM7 [K12626]
109217957: sm-like protein LSM8 [K12627]
109229518: enolase-like [K01689; EC 4.2.1.11]
109227136: cytosolic enolase 3 [K01689; EC 4.2.1.11]
109210458: enolase [K01689; EC 4.2.1.11]
109229727: enolase-like [K01689; EC 4.2.1.11]
109220796: enolase 1, chloroplastic [K01689; EC 4.2.1.11]
109235725: probable polyribonucleotide nucleotidyltransferase 1, chloroplastic [K00962; EC 2.7.7.8]
109206365: polyribonucleotide nucleotidyltransferase 2, mitochondrial [K00962; EC 2.7.7.8]
109229449: uncharacterized protein LOC109229449 [K03654; EC 5.6.2.4]
109230946: ATP-dependent 6-phosphofructokinase 6-like isoform X1 [K00850; EC 2.7.1.11]
109240776: ATP-dependent 6-phosphofructokinase 2 [K00850; EC 2.7.1.11]
109220536: ATP-dependent 6-phosphofructokinase 4, chloroplastic isoform X1 [K00850; EC 2.7.1.11]
109205342: ATP-dependent 6-phosphofructokinase 6-like [K00850; EC 2.7.1.11]
109231367: ATP-dependent 6-phosphofructokinase 6-like [K00850; EC 2.7.1.11]
109206617: ATP-dependent 6-phosphofructokinase 5, chloroplastic [K00850; EC 2.7.1.11]
109206267: heat shock 70 kDa protein, mitochondrial [K04043]
109206268: heat shock 70 kDa protein, mitochondrial-like [K04043]
109212479: chaperonin CPN60-like 2, mitochondrial [K04077; EC 5.6.1.7]
109235765: chaperonin CPN60-2, mitochondrial-like [K04077; EC 5.6.1.7]
109219471: ruBisCO large subunit-binding protein subunit beta, chloroplastic [K04077; EC 5.6.1.7]
109218408: ruBisCO large subunit-binding protein subunit beta, chloroplastic-like [K04077; EC 5.6.1.7]
109244005: chaperonin CPN60-2, mitochondrial-like [K04077; EC 5.6.1.7]
109230212: chaperonin 60 subunit beta 2, chloroplastic [K04077; EC 5.6.1.7]
